Regulon: Carubv10009866m.g targets (part 2 of 2)
Species: Capsella rubella
Database: PlantRegMap
Method: promoter scan with the factor's binding motif, no further support

Genes with the motif in their promoter, continued:
Carubv10011461m.g, Carubv10019301m.g, Carubv10022637m.g, Carubv10028646m.g, Carubv10019543m.g, Carubv10006032m.g, Carubv10022434m.g, Carubv10015610m.g, Carubv10008549m.g, Carubv10027837m.g, Carubv10005312m.g, Carubv10004509m.g, Carubv10023185m.g, Carubv10015374m.g, Carubv10002733m.g, Carubv10011407m.g, Carubv10012746m.g, Carubv10019423m.g, Carubv10018483m.g, Carubv10027735m.g, Carubv10001644m.g, Carubv10005016m.g, Carubv10010284m.g, Carubv10006751m.g, Carubv10014657m.g,
Carubv10015947m.g, Carubv10018982m.g, Carubv10026648m.g, Carubv10005623m.g, Carubv10021286m.g, Carubv10019273m.g, Carubv10015387m.g, Carubv10004636m.g, Carubv10018856m.g, Carubv10018279m.g, Carubv10026104m.g, Carubv10007229m.g, Carubv10007367m.g, Carubv10019549m.g, Carubv10026804m.g, Carubv10024833m.g, Carubv10022578m.g, Carubv10025920m.g, Carubv10008231m.g, Carubv10021813m.g, Carubv10009148m.g, Carubv10013203m.g, Carubv10018393m.g, Carubv10008204m.g, Carubv10024305m.g,
Carubv10006264m.g, Carubv10012520m.g, Carubv10027065m.g, Carubv10028012m.g, Carubv10026323m.g, Carubv10006922m.g, Carubv10003541m.g, Carubv10008178m.g, Carubv10003243m.g, Carubv10013751m.g, Carubv10015736m.g, Carubv10025557m.g, Carubv10028498m.g, Carubv10018992m.g, Carubv10016268m.g, Carubv10026832m.g, Carubv10021737m.g, Carubv10010910m.g, Carubv10001544m.g, Carubv10028648m.g, Carubv10008949m.g, Carubv10005426m.g, Carubv10000585m.g, Carubv10025540m.g, Carubv10002414m.g,
Carubv10009930m.g, Carubv10012136m.g, Carubv10005093m.g, Carubv10008521m.g, Carubv10021205m.g, Carubv10009065m.g, Carubv10021310m.g, Carubv10015876m.g, Carubv10011938m.g, Carubv10027282m.g, Carubv10012412m.g, Carubv10021742m.g, Carubv10022508m.g, Carubv10016303m.g, Carubv10003322m.g, Carubv10023663m.g, Carubv10016689m.g, Carubv10021227m.g, Carubv10002412m.g, Carubv10004771m.g, Carubv10026247m.g, Carubv10015138m.g, Carubv10007183m.g, Carubv10017371m.g, Carubv10015117m.g,
Carubv10010631m.g, Carubv10018394m.g, Carubv10017395m.g, Carubv10013011m.g, Carubv10002549m.g, Carubv10027407m.g, Carubv10022444m.g, Carubv10014934m.g, Carubv10021809m.g, Carubv10017845m.g, Carubv10012282m.g, Carubv10020708m.g, Carubv10009188m.g, Carubv10004376m.g, Carubv10024660m.g, Carubv10024322m.g, Carubv10001835m.g, Carubv10026319m.g, Carubv10018085m.g, Carubv10017001m.g, Carubv10014124m.g, Carubv10000963m.g, Carubv10018778m.g, Carubv10016334m.g, Carubv10011766m.g,
Carubv10012763m.g, Carubv10027364m.g, Carubv10012034m.g, Carubv10003444m.g, Carubv10018813m.g, Carubv10019081m.g, Carubv10016307m.g, Carubv10014754m.g, Carubv10027180m.g, Carubv10004668m.g, Carubv10026057m.g, Carubv10008237m.g, Carubv10019188m.g, Carubv10007421m.g, Carubv10018284m.g, Carubv10010492m.g, Carubv10003376m.g, Carubv10008675m.g, Carubv10020537m.g, Carubv10024368m.g, Carubv10012695m.g, Carubv10013730m.g, Carubv10025217m.g, Carubv10003486m.g, Carubv10017002m.g,
Carubv10028619m.g, Carubv10022992m.g, Carubv10022112m.g, Carubv10006959m.g, Carubv10026246m.g, Carubv10019640m.g, Carubv10023586m.g, Carubv10017145m.g, Carubv10022211m.g, Carubv10026767m.g, Carubv10025221m.g, Carubv10016003m.g, Carubv10017673m.g, Carubv10001789m.g, Carubv10023485m.g, Carubv10014164m.g, Carubv10022149m.g, Carubv10005736m.g, Carubv10009814m.g, Carubv10012596m.g, Carubv10004966m.g, Carubv10013190m.g, Carubv10008255m.g, Carubv10003956m.g, Carubv10011743m.g,
Carubv10011581m.g, Carubv10001862m.g, Carubv10004258m.g, Carubv10007372m.g, Carubv10020033m.g, Carubv10027634m.g, Carubv10006758m.g, Carubv10003168m.g, Carubv10024328m.g, Carubv10018233m.g, Carubv10026980m.g, Carubv10018687m.g, Carubv10012841m.g, Carubv10022059m.g, Carubv10007588m.g, Carubv10008015m.g, Carubv10007822m.g, Carubv10015460m.g, Carubv10014314m.g, Carubv10001796m.g, Carubv10002731m.g, Carubv10027095m.g, Carubv10011695m.g, Carubv10020589m.g, Carubv10027670m.g,
Carubv10006731m.g, Carubv10005873m.g, Carubv10018948m.g, Carubv10022159m.g, Carubv10028583m.g, Carubv10002018m.g, Carubv10010328m.g, Carubv10022269m.g, Carubv10013738m.g, Carubv10006164m.g, Carubv10016457m.g, Carubv10025328m.g, Carubv10023462m.g, Carubv10019898m.g, Carubv10004912m.g, Carubv10023290m.g, Carubv10019004m.g, Carubv10000228m.g, Carubv10002025m.g, Carubv10023792m.g, Carubv10011619m.g, Carubv10021392m.g, Carubv10022964m.g, Carubv10018874m.g, Carubv10001603m.g,
Carubv10011651m.g, Carubv10022410m.g, Carubv10023702m.g, Carubv10017127m.g, Carubv10014257m.g, Carubv10007562m.g, Carubv10002154m.g, Carubv10017603m.g, Carubv10027070m.g, Carubv10023504m.g, Carubv10014225m.g, Carubv10025797m.g, Carubv10011086m.g, Carubv10016836m.g, Carubv10020752m.g, Carubv10003410m.g, Carubv10026680m.g, Carubv10007055m.g, Carubv10019551m.g, Carubv10023217m.g, Carubv10015757m.g, Carubv10027509m.g, Carubv10004882m.g, Carubv10018655m.g, Carubv10009812m.g,
Carubv10027888m.g, Carubv10010857m.g, Carubv10005502m.g, Carubv10023671m.g, Carubv10008679m.g, Carubv10003008m.g, Carubv10026257m.g, Carubv10028434m.g, Carubv10000884m.g, Carubv10006837m.g, Carubv10013369m.g, Carubv10001856m.g, Carubv10027608m.g, Carubv10013856m.g, Carubv10014308m.g, Carubv10017531m.g, Carubv10022345m.g, Carubv10024727m.g, Carubv10012519m.g, Carubv10017908m.g, Carubv10024772m.g, Carubv10021371m.g, Carubv10025078m.g, Carubv10014635m.g, Carubv10003885m.g,
Carubv10022284m.g, Carubv10028032m.g, Carubv10001898m.g, Carubv10014863m.g, Carubv10019277m.g, Carubv10007494m.g, Carubv10019090m.g, Carubv10017403m.g, Carubv10010693m.g, Carubv10009426m.g, Carubv10022856m.g, Carubv10008552m.g, Carubv10010157m.g, Carubv10026559m.g, Carubv10024944m.g, Carubv10016838m.g, Carubv10002248m.g, Carubv10022043m.g, Carubv10013135m.g, Carubv10000215m.g, Carubv10000548m.g, Carubv10027161m.g, Carubv10006538m.g, Carubv10007653m.g, Carubv10019309m.g,
Carubv10025134m.g, Carubv10004715m.g, Carubv10015985m.g, Carubv10004098m.g, Carubv10015711m.g, Carubv10026013m.g, Carubv10007605m.g, Carubv10022164m.g, Carubv10012171m.g, Carubv10023566m.g, Carubv10025153m.g, Carubv10023656m.g, Carubv10004741m.g, Carubv10005434m.g, Carubv10008540m.g, Carubv10010993m.g, Carubv10014768m.g, Carubv10023139m.g, Carubv10002632m.g, Carubv10002510m.g, Carubv10024739m.g, Carubv10025297m.g, Carubv10015595m.g, Carubv10018921m.g, Carubv10003594m.g,
Carubv10025144m.g, Carubv10024881m.g, Carubv10019221m.g, Carubv10002791m.g, Carubv10010493m.g, Carubv10009046m.g, Carubv10012954m.g, Carubv10000332m.g, Carubv10001309m.g, Carubv10000816m.g, Carubv10014382m.g, Carubv10008187m.g, Carubv10007617m.g, Carubv10016320m.g, Carubv10007601m.g, Carubv10007289m.g, Carubv10014165m.g, Carubv10027737m.g, Carubv10019845m.g, Carubv10014551m.g, Carubv10023732m.g, Carubv10003918m.g, Carubv10003673m.g, Carubv10000337m.g, Carubv10023526m.g,
Carubv10001712m.g, Carubv10021277m.g, Carubv10006212m.g, Carubv10026803m.g, Carubv10011003m.g, Carubv10016400m.g, Carubv10024035m.g, Carubv10027430m.g, Carubv10010079m.g, Carubv10016108m.g, Carubv10011837m.g, Carubv10024620m.g, Carubv10024059m.g, Carubv10000764m.g, Carubv10003032m.g, Carubv10025684m.g, Carubv10018125m.g, Carubv10000158m.g, Carubv10023679m.g, Carubv10016631m.g, Carubv10015481m.g, Carubv10024501m.g, Carubv10028633m.g, Carubv10005143m.g, Carubv10021506m.g,
Carubv10015107m.g, Carubv10021216m.g, Carubv10027151m.g, Carubv10024842m.g, Carubv10012118m.g, Carubv10010765m.g, Carubv10013380m.g, Carubv10019196m.g, Carubv10018504m.g, Carubv10025688m.g, Carubv10015792m.g, Carubv10000933m.g, Carubv10012354m.g, Carubv10028084m.g, Carubv10009467m.g, Carubv10010038m.g, Carubv10019087m.g, Carubv10022361m.g, Carubv10027972m.g, Carubv10023285m.g, Carubv10018615m.g, Carubv10003456m.g, Carubv10025256m.g, Carubv10014783m.g, Carubv10010121m.g,
Carubv10024828m.g, Carubv10012196m.g, Carubv10028324m.g, Carubv10007595m.g, Carubv10007000m.g, Carubv10020606m.g, Carubv10017784m.g, Carubv10028473m.g, Carubv10000850m.g, Carubv10011615m.g, Carubv10008021m.g, Carubv10028416m.g, Carubv10002451m.g, Carubv10004096m.g, Carubv10019114m.g, Carubv10025013m.g, Carubv10026477m.g, Carubv10005526m.g, Carubv10011939m.g, Carubv10023017m.g, Carubv10023262m.g, Carubv10015475m.g, Carubv10015906m.g, Carubv10012014m.g, Carubv10020180m.g,
Carubv10010549m.g, Carubv10018258m.g, Carubv10028245m.g, Carubv10011569m.g, Carubv10011645m.g, Carubv10015195m.g, Carubv10002439m.g, Carubv10024084m.g, Carubv10026415m.g, Carubv10003030m.g, Carubv10002211m.g, Carubv10011191m.g, Carubv10014388m.g, Carubv10010662m.g, Carubv10024799m.g, Carubv10018749m.g, Carubv10011616m.g, Carubv10005697m.g, Carubv10027878m.g, Carubv10012736m.g, Carubv10024963m.g, Carubv10027020m.g, Carubv10025261m.g, Carubv10022598m.g, Carubv10016826m.g,
Carubv10019443m.g, Carubv10008561m.g, Carubv10006941m.g, Carubv10010590m.g, Carubv10011013m.g, Carubv10026812m.g, Carubv10006426m.g, Carubv10022384m.g, Carubv10022952m.g, Carubv10027934m.g, Carubv10005812m.g, Carubv10003262m.g, Carubv10004424m.g, Carubv10015801m.g, Carubv10004792m.g, Carubv10011910m.g, Carubv10012080m.g, Carubv10010682m.g, Carubv10007559m.g, Carubv10001928m.g, Carubv10002634m.g, Carubv10028158m.g, Carubv10010977m.g, Carubv10023548m.g, Carubv10016918m.g,
Carubv10006492m.g, Carubv10004801m.g, Carubv10002618m.g, Carubv10015883m.g, Carubv10003604m.g, Carubv10001740m.g, Carubv10005999m.g, Carubv10018854m.g, Carubv10016647m.g, Carubv10005433m.g, Carubv10025183m.g, Carubv10021900m.g, Carubv10011920m.g, Carubv10022519m.g, Carubv10014490m.g, Carubv10016726m.g, Carubv10018766m.g, Carubv10004731m.g, Carubv10024155m.g, Carubv10009466m.g, Carubv10003585m.g, Carubv10025555m.g, Carubv10006215m.g, Carubv10011783m.g, Carubv10024686m.g,
Carubv10010056m.g, Carubv10001595m.g, Carubv10027291m.g, Carubv10026829m.g, Carubv10017838m.g, Carubv10020018m.g, Carubv10008678m.g, Carubv10026265m.g, Carubv10026905m.g, Carubv10014328m.g, Carubv10002815m.g, Carubv10020029m.g, Carubv10000998m.g, Carubv10011957m.g, Carubv10003860m.g, Carubv10016365m.g, Carubv10009177m.g, Carubv10013036m.g, Carubv10011145m.g, Carubv10011459m.g, Carubv10013175m.g, Carubv10024509m.g, Carubv10013433m.g, Carubv10020942m.g, Carubv10002624m.g,
Carubv10002577m.g, Carubv10002842m.g, Carubv10025515m.g, Carubv10002938m.g, Carubv10010619m.g, Carubv10004562m.g, Carubv10013754m.g, Carubv10009934m.g, Carubv10020127m.g, Carubv10012627m.g, Carubv10012382m.g, Carubv10007563m.g, Carubv10024480m.g, Carubv10028483m.g, Carubv10024801m.g, Carubv10022689m.g, Carubv10007200m.g, Carubv10017954m.g, Carubv10026500m.g, Carubv10005839m.g, Carubv10000219m.g, Carubv10026729m.g, Carubv10008536m.g, Carubv10011641m.g, Carubv10011271m.g,
Carubv10022570m.g, Carubv10000247m.g, Carubv10007364m.g, Carubv10010096m.g, Carubv10025957m.g, Carubv10013645m.g, Carubv10004506m.g, Carubv10014611m.g, Carubv10021724m.g, Carubv10002564m.g, Carubv10028412m.g, Carubv10007875m.g, Carubv10008317m.g, Carubv10024873m.g, Carubv10013651m.g, Carubv10020584m.g, Carubv10013698m.g, Carubv10003257m.g, Carubv10011720m.g, Carubv10005941m.g, Carubv10009211m.g, Carubv10001699m.g, Carubv10003781m.g, Carubv10009548m.g, Carubv10003568m.g,
Carubv10024596m.g, Carubv10013117m.g, Carubv10023173m.g, Carubv10011165m.g, Carubv10018498m.g, Carubv10011207m.g, Carubv10002977m.g, Carubv10007061m.g, Carubv10002544m.g, Carubv10012587m.g, Carubv10003122m.g, Carubv10004681m.g, Carubv10019593m.g, Carubv10002515m.g, Carubv10028478m.g, Carubv10009383m.g, Carubv10027721m.g, Carubv10004580m.g, Carubv10003694m.g, Carubv10016086m.g, Carubv10024009m.g, Carubv10019194m.g, Carubv10018808m.g, Carubv10028280m.g, Carubv10002595m.g,
Carubv10014045m.g, Carubv10024376m.g, Carubv10028421m.g, Carubv10010291m.g, Carubv10018211m.g, Carubv10023808m.g, Carubv10006996m.g, Carubv10019314m.g, Carubv10005024m.g, Carubv10018551m.g, Carubv10024864m.g, Carubv10018266m.g, Carubv10006387m.g, Carubv10007491m.g, Carubv10012378m.g, Carubv10002545m.g, Carubv10016490m.g, Carubv10013729m.g, Carubv10017399m.g, Carubv10003488m.g, Carubv10011855m.g, Carubv10002083m.g, Carubv10011479m.g, Carubv10023674m.g, Carubv10000139m.g,
Carubv10004945m.g, Carubv10025071m.g, Carubv10001064m.g, Carubv10027990m.g, Carubv10014377m.g, Carubv10001573m.g, Carubv10002347m.g, Carubv10022050m.g, Carubv10002998m.g, Carubv10001104m.g, Carubv10011402m.g, Carubv10026634m.g, Carubv10004349m.g, Carubv10023498m.g, Carubv10000404m.g, Carubv10019394m.g, Carubv10025671m.g, Carubv10011210m.g, Carubv10016096m.g, Carubv10011164m.g, Carubv10026442m.g, Carubv10021270m.g, Carubv10028243m.g, Carubv10003556m.g, Carubv10018069m.g,
Carubv10013290m.g, Carubv10000317m.g, Carubv10010131m.g, Carubv10001313m.g, Carubv10009858m.g, Carubv10024171m.g, Carubv10025349m.g, Carubv10019389m.g, Carubv10026692m.g, Carubv10028223m.g, Carubv10020788m.g, Carubv10015315m.g, Carubv10009542m.g, Carubv10007019m.g, Carubv10013067m.g, Carubv10002384m.g, Carubv10007299m.g, Carubv10014379m.g, Carubv10027048m.g, Carubv10001043m.g, Carubv10027557m.g, Carubv10011638m.g, Carubv10026454m.g, Carubv10005435m.g, Carubv10020321m.g,
Carubv10002756m.g, Carubv10014793m.g, Carubv10014994m.g, Carubv10011600m.g, Carubv10001387m.g, Carubv10002779m.g, Carubv10002330m.g, Carubv10023297m.g, Carubv10000160m.g, Carubv10019951m.g, Carubv10019991m.g, Carubv10015645m.g, Carubv10004217m.g, Carubv10017429m.g, Carubv10016436m.g, Carubv10025401m.g, Carubv10008822m.g, Carubv10014301m.g, Carubv10010624m.g, Carubv10024781m.g, Carubv10007820m.g, Carubv10024669m.g, Carubv10017773m.g, Carubv10018457m.g, Carubv10025640m.g,
Carubv10026604m.g, Carubv10015473m.g, Carubv10009862m.g, Carubv10015799m.g, Carubv10027086m.g, Carubv10026456m.g, Carubv10010614m.g, Carubv10023330m.g, Carubv10011708m.g, Carubv10027043m.g, Carubv10006124m.g, Carubv10005531m.g, Carubv10025161m.g, Carubv10017516m.g, Carubv10023420m.g, Carubv10023101m.g, Carubv10006340m.g, Carubv10028425m.g, Carubv10024192m.g, Carubv10026084m.g, Carubv10020517m.g, Carubv10020044m.g, Carubv10014361m.g, Carubv10011567m.g, Carubv10015606m.g,
Carubv10016857m.g, Carubv10003795m.g, Carubv10021629m.g, Carubv10020550m.g, Carubv10008702m.g, Carubv10017776m.g, Carubv10001052m.g, Carubv10024186m.g, Carubv10020660m.g, Carubv10001439m.g, Carubv10027963m.g, Carubv10012370m.g, Carubv10002637m.g, Carubv10002876m.g, Carubv10005256m.g, Carubv10023923m.g, Carubv10019063m.g, Carubv10006961m.g, Carubv10017753m.g, Carubv10015605m.g, Carubv10003366m.g, Carubv10016532m.g, Carubv10014528m.g, Carubv10025316m.g, Carubv10027289m.g,
Carubv10016748m.g, Carubv10007228m.g, Carubv10023626m.g, Carubv10000375m.g, Carubv10009353m.g, Carubv10023236m.g, Carubv10019437m.g, Carubv10012776m.g, Carubv10011991m.g, Carubv10019858m.g, Carubv10003254m.g, Carubv10007154m.g, Carubv10022180m.g, Carubv10026961m.g, Carubv10024384m.g, Carubv10015740m.g, Carubv10027106m.g, Carubv10023388m.g, Carubv10025598m.g, Carubv10015248m.g, Carubv10008318m.g, Carubv10026956m.g, Carubv10027269m.g, Carubv10000748m.g, Carubv10011255m.g,
Carubv10011127m.g, Carubv10022961m.g, Carubv10027728m.g, Carubv10007907m.g, Carubv10010753m.g, Carubv10019744m.g, Carubv10002201m.g, Carubv10002511m.g, Carubv10022010m.g, Carubv10005470m.g, Carubv10026935m.g, Carubv10004845m.g, Carubv10003905m.g, Carubv10000410m.g, Carubv10014237m.g, Carubv10013988m.g, Carubv10004591m.g, Carubv10018344m.g, Carubv10006483m.g, Carubv10020181m.g, Carubv10017406m.g, Carubv10013008m.g, Carubv10004003m.g, Carubv10019145m.g, Carubv10001878m.g,
Carubv10001061m.g, Carubv10027139m.g, Carubv10016555m.g, Carubv10017745m.g, Carubv10027159m.g, Carubv10009323m.g, Carubv10006308m.g, Carubv10000632m.g, Carubv10011285m.g, Carubv10006502m.g, Carubv10021558m.g, Carubv10013622m.g, Carubv10026655m.g, Carubv10012091m.g, Carubv10016439m.g, Carubv10020718m.g, Carubv10002703m.g, Carubv10003441m.g, Carubv10003324m.g, Carubv10011816m.g, Carubv10025801m.g, Carubv10015850m.g, Carubv10015737m.g, Carubv10016529m.g, Carubv10007406m.g,
Carubv10010628m.g, Carubv10010339m.g, Carubv10000099m.g, Carubv10024858m.g, Carubv10022751m.g, Carubv10023876m.g, Carubv10011166m.g, Carubv10004892m.g, Carubv10012785m.g, Carubv10017487m.g, Carubv10016992m.g, Carubv10006146m.g, Carubv10015104m.g, Carubv10003775m.g, Carubv10001931m.g, Carubv10028025m.g, Carubv10010657m.g, Carubv10012166m.g, Carubv10012294m.g, Carubv10023172m.g, Carubv10004829m.g, Carubv10011675m.g, Carubv10024013m.g, Carubv10010446m.g, Carubv10015604m.g,
Carubv10002516m.g, Carubv10020758m.g, Carubv10010552m.g, Carubv10024528m.g, Carubv10011283m.g, Carubv10012691m.g, Carubv10019433m.g, Carubv10015435m.g, Carubv10000994m.g, Carubv10005636m.g, Carubv10021370m.g, Carubv10023397m.g, Carubv10007446m.g, Carubv10018812m.g, Carubv10023466m.g, Carubv10001146m.g, Carubv10005401m.g, Carubv10023966m.g, Carubv10001473m.g, Carubv10012167m.g, Carubv10006740m.g, Carubv10012752m.g, Carubv10022336m.g, Carubv10010982m.g, Carubv10013759m.g,
Carubv10011894m.g, Carubv10015192m.g, Carubv10012928m.g, Carubv10022675m.g, Carubv10028210m.g, Carubv10017938m.g, Carubv10002884m.g, Carubv10024428m.g, Carubv10016932m.g, Carubv10027793m.g, Carubv10016527m.g, Carubv10027096m.g, Carubv10015717m.g, Carubv10016664m.g, Carubv10025580m.g, Carubv10027918m.g, Carubv10025694m.g, Carubv10025031m.g, Carubv10011292m.g, Carubv10018023m.g, Carubv10010109m.g, Carubv10018212m.g, Carubv10009520m.g, Carubv10006562m.g, Carubv10010948m.g,
Carubv10016511m.g, Carubv10016587m.g, Carubv10003336m.g, Carubv10012771m.g, Carubv10019019m.g, Carubv10006490m.g, Carubv10005103m.g, Carubv10021083m.g, Carubv10023594m.g, Carubv10009766m.g, Carubv10015009m.g, Carubv10012230m.g, Carubv10009721m.g, Carubv10025697m.g, Carubv10005097m.g, Carubv10023104m.g, Carubv10022014m.g, Carubv10021337m.g, Carubv10004973m.g, Carubv10013425m.g, Carubv10024732m.g, Carubv10024335m.g, Carubv10020916m.g, Carubv10022489m.g, Carubv10028669m.g,
Carubv10022943m.g, Carubv10002259m.g, Carubv10008620m.g, Carubv10009432m.g, Carubv10021427m.g, Carubv10002375m.g, Carubv10015232m.g, Carubv10027745m.g, Carubv10011739m.g, Carubv10025402m.g
